One subsystem of EMBL GEMs Kyrpidia tusciae DSM 2912, a genome-scale metabolic model of Kyrpidia tusciae DSM 2912: 3 reactions and 2 genes.
The model file names no subsystems; reactions are grouped by the subsystem or pathway that their identifiers have in BiGG, VMH, KEGG or MetaCyc, so a group may be only a fragment of its pathway.

1. L-2,3,4,5-tetrahydrodipicolinate N2-acetyltransferase, EC 2.3.1.89
   Acetyl-CoA + H2O + 2,3,4,5-Tetrahydrodipicolinate -> CoA + N-Acetyl-L-2-amino-6-oxopimelate  (cytosol)
   Genes: WP_083780027.1

2. E N-acetyl-L,L-diaminopimelate aminotransferase, EC 2.6.1.-
   L-Glutamate + N-Acetyl-L-2-amino-6-oxopimelate <-> 2-Oxoglutarate + N6-Acetyl-LL-2,6-diaminoheptanedioate  (cytosol)
   Genes: WP_013076222.1

3. N-acetyl-L,L-diaminopimelate deacetylase, EC 3.5.1.47
   H2O + N6-Acetyl-LL-2,6-diaminoheptanedioate <-> LL-2,6-Diaminoheptanedioate + Acetate  (cytosol)

Genes: WP_013076222.1, WP_083780027.1

Subsystem: Lysine biosynthesis